L-arabinose degradation via L-ribulose in Cellulomonas xylanilytica

Class: Carbohydrate degradation. Proteins placed by automatic annotation (unreviewed entries).

Sub-pathway: D-xylulose 5-phosphate from L-arabinose (bacterial route)
Step 1 of 3: L-arabinose isomerase (EC 5.3.1.4). Genes: araA (CXY01_05880, A0A510UZI5)
  beta-L-arabinopyranose = L-ribulose [RHEA:14821]
